A KEGG organism pathway
Organism: Desulfoferula mesophila (Prokaryotes > Bacteria > Thermodesulfobacteriota > Desulfoferula)
Projected from a reference pathway through KEGG orthologs, so not all of it need apply to this organism.

## Reaction sequence 1
Step 1: Dimethylallyl diphosphate + Isopentenyl diphosphate => Geranyl diphosphate. Dimethylallyl diphosphate + Isopentenyl diphosphate <=> Diphosphate + Geranyl diphosphate (R01658, EC 2.5.1.1). Catalysed by geranylgeranyl diphosphate synthase, type II: FAK_24520.
Step 2: Geranyl diphosphate + Isopentenyl diphosphate => trans,trans-Farnesyl diphosphate. Geranyl diphosphate + Isopentenyl diphosphate <=> Diphosphate + trans,trans-Farnesyl diphosphate (R02003, EC 2.5.1.10). Catalysed by geranylgeranyl diphosphate synthase, type II: FAK_24520.
Step 3: trans,trans-Farnesyl diphosphate + Isopentenyl diphosphate => Geranylgeranyl diphosphate. trans,trans-Farnesyl diphosphate + Isopentenyl diphosphate <=> Diphosphate + Geranylgeranyl diphosphate (R02061, EC 2.5.1.29). Catalysed by geranylgeranyl diphosphate synthase, type II: FAK_24520.

## Reaction sequence 2 (genes listed for only part of it)
Step 1: D-Glyceraldehyde 3-phosphate + Pyruvate <=> 1-Deoxy-D-xylulose 5-phosphate. Pyruvate + D-Glyceraldehyde 3-phosphate <=> 1-Deoxy-D-xylulose 5-phosphate + CO2 (R05636, EC 2.2.1.7). Catalysed by 1-deoxy-D-xylulose-5-phosphate synthase: dxs1 (FAK_24510).
Step 2: 1-Deoxy-D-xylulose 5-phosphate => 2-C-Methyl-D-erythritol 4-phosphate. 2-C-Methyl-D-erythritol 4-phosphate + NADP+ <=> 1-Deoxy-D-xylulose 5-phosphate + NADPH + H+ (R05688, EC 1.1.1.267). Catalysed by 1-deoxy-D-xylulose-5-phosphate reductoisomerase: dxr (FAK_33130).
Step 3: 2-C-Methyl-D-erythritol 4-phosphate => 4-(Cytidine 5'-diphospho)-2-C-methyl-D-erythritol. 2-C-Methyl-D-erythritol 4-phosphate + CTP <=> 4-(Cytidine 5'-diphospho)-2-C-methyl-D-erythritol + Diphosphate (R05633, EC 2.7.7.60). Catalysed by 2-C-methyl-D-erythritol 4-phosphate cytidylyltransferase / 2-C-methyl-D-erythritol 2,4-cyclodiphosphate synthase: ispDF (FAK_13180).
Step 4: 4-(Cytidine 5'-diphospho)-2-C-methyl-D-erythritol => 2-Phospho-4-(cytidine 5'-diphospho)-2-C-methyl-D-erythritol. 4-(Cytidine 5'-diphospho)-2-C-methyl-D-erythritol + ATP <=> 2-Phospho-4-(cytidine 5'-diphospho)-2-C-methyl-D-erythritol + ADP (R05634, EC 2.7.1.148). Catalysed by 4-diphosphocytidyl-2-C-methyl-D-erythritol kinase: ispE (FAK_34870).
Step 5: 2-Phospho-4-(cytidine 5'-diphospho)-2-C-methyl-D-erythritol => 2-C-Methyl-D-erythritol 2,4-cyclodiphosphate. 2-Phospho-4-(cytidine 5'-diphospho)-2-C-methyl-D-erythritol <=> 2-C-Methyl-D-erythritol 2,4-cyclodiphosphate + CMP (R05637, EC 4.6.1.12). Catalysed by 2-C-methyl-D-erythritol 4-phosphate cytidylyltransferase / 2-C-methyl-D-erythritol 2,4-cyclodiphosphate synthase: ispDF.
Step 6: 2-C-Methyl-D-erythritol 2,4-cyclodiphosphate => 1-Hydroxy-2-methyl-2-butenyl 4-diphosphate. 2-C-Methyl-D-erythritol 2,4-cyclodiphosphate + 2 Reduced ferredoxin <=> 1-Hydroxy-2-methyl-2-butenyl 4-diphosphate + H2O + 2 Oxidized ferredoxin (R08689, EC 1.17.7.1). Catalysed by (E)-4-hydroxy-3-methylbut-2-enyl-diphosphate synthase: ispG (FAK_21380). Alternatively: 1-Hydroxy-2-methyl-2-butenyl 4-diphosphate + H2O + Oxidized flavodoxin <=> 2-C-Methyl-D-erythritol 2,4-cyclodiphosphate + Reduced flavodoxin (R10859, EC 1.17.7.3). Catalysed by (E)-4-hydroxy-3-methylbut-2-enyl-diphosphate synthase: ispG.
Step 7: 1-Hydroxy-2-methyl-2-butenyl 4-diphosphate => Isopentenyl diphosphate. Reaction R05884. No gene is listed for this step.
Step 8: Isopentenyl diphosphate <=> Dimethylallyl diphosphate (R01123, EC 5.3.3.2). Catalysed by isopentenyl-diphosphate Delta-isomerase: FAK_40820.

## Further reactions
Acetyl-CoA <=> Acetoacetyl-CoA. 2 Acetyl-CoA <=> CoA + Acetoacetyl-CoA (R00238, EC 2.3.1.9). Catalysed by acetyl-CoA C-acetyltransferase: FAK_00900, FAK_08280, FAK_16850, FAK_17880, FAK_18140, FAK_18710, FAK_23150, thl (FAK_25380), atoB (FAK_25390), FAK_26810, FAK_28850, FAK_38270, FAK_40310, FAK_40440.
trans-Anhydromevalonate 5-phosphate => Isopentenyl phosphate. trans-Anhydromevalonate 5-phosphate <=> Isopentenyl phosphate + CO2 (R12895, EC 4.1.1.126). Catalysed by flavin prenyltransferase: ubiX (FAK_06510), ubiX (FAK_08800).
trans,trans-Farnesyl diphosphate => di-trans,poly-cis-Undecaprenyl diphosphate. trans,trans-Farnesyl diphosphate + 8 Isopentenyl diphosphate <=> di-trans,poly-cis-Undecaprenyl diphosphate + 8 Diphosphate (R06447, EC 2.5.1.31). Catalysed by undecaprenyl diphosphate synthase: FAK_33110.
trans,trans-Farnesyl diphosphate => all-trans-Octaprenyl diphosphate. trans,trans-Farnesyl diphosphate + 5 Isopentenyl diphosphate <=> all-trans-Octaprenyl diphosphate + 5 Diphosphate (R09248, EC 2.5.1.90). Catalysed by octaprenyl-diphosphate synthase: ispB (FAK_09150).

## Compounds on the reference map, across all species
Pyruvate; Acetyl-CoA; D-Glyceraldehyde 3-phosphate; Isopentenyl diphosphate; Dimethylallyl diphosphate; Acetoacetyl-CoA; Geranyl diphosphate; Geranylgeranyl diphosphate; (S)-3-Hydroxy-3-methylglutaryl-CoA; (R)-Mevalonate; trans,trans-Farnesyl diphosphate; (R)-5-Phosphomevalonate; (2E,6E)-Farnesol; (R)-5-Diphosphomevalonate; all-trans-Hexaprenyl diphosphate; cis-1,4-Polyisoprene; 2-trans,6-trans-Farnesal; all-trans-Nonaprenyl diphosphate; all-trans-Octaprenyl diphosphate; all-trans-Heptaprenyl diphosphate; Protein C-terminal S-farnesyl-L-cysteine; di-trans,poly-cis-Undecaprenyl diphosphate; Protein C-terminal S-farnesyl-L-cysteine methyl ester; Phytyl diphosphate; ditrans,polycis-Polyprenyl diphosphate; Polyprenol; 2-C-Methyl-D-erythritol 4-phosphate; 4-(Cytidine 5'-diphospho)-2-C-methyl-D-erythritol; 2-Phospho-4-(cytidine 5'-diphospho)-2-C-methyl-D-erythritol; 1-Deoxy-D-xylulose 5-phosphate; 2-C-Methyl-D-erythritol 2,4-cyclodiphosphate; 1-Hydroxy-2-methyl-2-butenyl 4-diphosphate; Isoprene; 2-cis,6-trans-Farnesyl diphosphate; all-trans-Decaprenyl diphosphate; trans,octacis-Decaprenyl diphosphate; Farnesylcysteine; 2-cis,6-cis-Farnesyl diphosphate; tritrans,heptacis-Undecaprenyl diphosphate; trans,polycis-Polyprenyl diphosphate; S-Farnesyl protein; trans,trans-Farnesyl phosphate; Isopentenyl phosphate; (R)-Mevalonate 3-phosphate; (R)-Mevalonate 3,5-bisphosphate; trans-Anhydromevalonate 5-phosphate

This pathway is Terpenoid backbone biosynthesis - Desulfoferula mesophila.
KEGG pathway dmp00900
Class: Metabolism > Metabolism of terpenoids and polyketides

Terpenoids, also known as isoprenoids, are a large class of natural products consisting of isoprene (C5) units. There are two biosynthetic pathways, the mevalonate pathway and the non-mevalonate pathway or the MEP/DOXP pathway, for the terpenoid building blocks: isopentenyl diphosphate (IPP) and dimethylallyl diphosphate (DMAPP). The action of prenyltransferases then generates higher-order building blocks: geranyl diphosphate (GPP), farsenyl diphosphate (FPP), and geranylgeranyl diphosphate (GGPP), which are the precursors of monoterpenoids (C10), sesquiterpenoids (C15), and diterpenoids (C20), respectively. Condensation of these building blocks gives rise to the precursors of sterols (C30) and carotenoids (C40). The MEP/DOXP pathway is absent in higher animals and fungi, but in green plants the MEP/DOXP and mevalonate pathways co-exist in separate cellular compartments. The MEP/DOXP pathway, operating in the plastids, is responsible for the formation of essential oil monoterpenes and linalyl acetate, some sesquiterpenes, diterpenes, and carotenoids and phytol. The mevalonate pathway, operating in the cytosol, gives rise to triterpenes, sterols, and most sesquiterpenes.

## Modules complete in this genome
C10-C20 isoprenoid biosynthesis, bacteria (M00364)

## Related pathways
Glycolysis / Gluconeogenesis; Ubiquinone and other terpenoid-quinone biosynthesis; Cysteine and methionine metabolism
